# Solute transport > carrier-mediated transport > MFS superfamily > small solute transporter (BT1)

Organism: Allium sativum
Source: MapMan bin assignment (PLAZA 5.0)

Genes assigned to this bin (10):
- Asa1G01276
- Asa2G07121
- Asa3G01773
- Asa3G04066
- Asa7G01667
- Asa7G03988
- Asa8G02598
- Asa8G02600
- Asa8G05357
- Asa8G05792

Identifier: 24.2.2.5
Parent bin: Solute transport > carrier-mediated transport > MFS superfamily
